Organism: Mycobacterium engbaekii. Proteins placed by automatic annotation (unreviewed entries).

Member: purine-nucleoside phosphorylase (EC 2.4.2.1). Genes: AWC02_06625 (A0A1X1TXF9)
  a purine 2'-deoxy-D-ribonucleoside + phosphate = a purine nucleobase + 2-deoxy-alpha-D-ribose 1-phosphate [RHEA:36431]

Pathway: purine nucleoside salvage (purine metabolism) in Mycobacterium engbaekii.
